# Phytohormone action > signalling peptides > NCRP (non-cysteine-rich-peptide) category > CLE-peptide activity > CLE-precursor polypeptide

Organism: Capsicum annuum
Source: MapMan bin assignment (PLAZA 5.0)

Genes assigned to this bin (2):
- CAN.G162.23
- CAN.G79.56

Identifier: 11.10.1.10.1
Parent bin: Phytohormone action > signalling peptides > NCRP (non-cysteine-rich-peptide) category > CLE-peptide activity
